Organism: Ilumatobacter fluminis. Proteins placed by automatic annotation (unreviewed entries).

Sub-pathway: L-leucine from 3-methyl-2-oxobutanoate
Step 1 of 4: 2-isopropylmalate synthase (EC 2.3.3.13). Genes: leuA (BDK89_2517, A0A4R7I2P9)
  3-methyl-2-oxobutanoate + acetyl-CoA + H2O = (2S)-2-isopropylmalate + CoA + H(+) [RHEA:21524]
Step 2 of 4: 3-isopropylmalate dehydratase (EC 4.2.1.33). Genes: leuD (BDK89_2512, A0A4R7I0G0), leuC (BDK89_2511, A0A4R7I156)
  (2R,3S)-3-isopropylmalate = (2S)-2-isopropylmalate [RHEA:32287]
Step 4 of 4: branched-chain-amino-acid transaminase (EC 2.6.1.42). Genes: ilvE (BDK89_2501, A0A4R7I143)
  L-isoleucine + 2-oxoglutarate = (S)-3-methyl-2-oxopentanoate + L-glutamate [RHEA:24801]
  L-leucine + 2-oxoglutarate = 4-methyl-2-oxopentanoate + L-glutamate [RHEA:18321]
  L-valine + 2-oxoglutarate = 3-methyl-2-oxobutanoate + L-glutamate [RHEA:24813]

Pathway: L-leucine biosynthesis (amino-acid biosynthesis) in Ilumatobacter fluminis.
